N-acetylneuraminate degradation in Vibrio superstes NBRC 103154

Class: Amino-sugar metabolism. Proteins placed by automatic annotation (unreviewed entries).

Sub-pathway: D-fructose 6-phosphate from N-acetylneuraminate
Step 5 of 5: glucosamine-6-phosphate deaminase (EC 3.5.99.6). Genes: nagB (VSU01S_08160, A0A511QMM2), nagB (VSU01S_33020, A0A511QVP7)
  alpha-D-glucosamine 6-phosphate + H2O = beta-D-fructose 6-phosphate + NH4(+) [RHEA:12172]
